Pathway: Graft-versus-host disease - Ursus americanus (American black bear)
KEGG pathway uar05332
Organism: Ursus americanus (American black bear) (Eukaryotes > Animals > Mammals > Carnivora)
Genes are placed on KEGG's reference pathway by orthology. The organism may not use every step.
Class: Human Diseases > Immune disease

Interactions and regulation (reference wiring, genes placed by orthology)
- FASLG activates FAS.
- CD80/CD86 activates CD28.
- 123780238 [MHC1] group (123780238 [MHC1], 123785045 [MHC1], 123791023 [MHC1], 123791025 [MHC1], 123791026 [MHC1], 123791029 [MHC1], 123793445 [MHC1], 123794160 [MHC1]) has lost its interaction with KLRD1 group (KLRD1, LOC123786985, 123781609 [KLRC1], 123781610 [KLRC1], 123781611 [KLRC1], 123781612 [KLRC1]).

Genes
- 123795665: granzyme B-like [K01353; EC 3.4.21.79]
- 123795689: LOW QUALITY PROTEIN: mast cell protease 1A-like [K01353; EC 3.4.21.79]
- TNF (123791076): tumor necrosis factor [K03156]
- IL1A (123799742): interleukin-1 alpha [K04383]
- FASLG (123803052): tumor necrosis factor ligand superfamily member 6 [K04389]
- FAS (123795545): tumor necrosis factor receptor superfamily member 6 [K04390]
- IL1B (123799741): interleukin-1 beta [K04519]
- IFNG (123787294): interferon gamma [K04687]
- IL6 (123788681): interleukin-6 [K05405]
- CD80 (123784031): T-lymphocyte activation antigen CD80 [K05412]
- CD86 (123802090): T-lymphocyte activation antigen CD86 isoform X1 [K05413]
- IL2 (123793114): interleukin-2 [K05429]
- CD28 (123798321): T-cell-specific surface glycoprotein CD28 [K06470]
- KLRD1 (123781677): natural killer cells antigen CD94 isoform X1 [K06516]
- 123781609: killer cell lectin-like receptor subfamily C1 [K06541]
- 123781610: killer cell lectin-like receptor subfamily C1 [K06541]
- 123781611: killer cell lectin-like receptor subfamily C1 [K06541]
- 123781612: killer cell lectin-like receptor subfamily C1 [K06541]
- 123780238: H-2 class I histocompatibility antigen, Q10 alpha chain-like [K06751]
- 123785045: class I histocompatibility antigen, Gogo-OKO alpha chain-like [K06751]
- 123791023: patr class I histocompatibility antigen, A-2 alpha chain-like [K06751]
- 123791025: LOW QUALITY PROTEIN: class I histocompatibility antigen, Gogo-B*0103 alpha chain-like [K06751]
- 123791026: DLA class I histocompatibility antigen, A9/A9 alpha chain-like isoform X1 [K06751]
- 123791029: DLA class I histocompatibility antigen, A9/A9 alpha chain-like [K06751]
- 123793445: HLA class I histocompatibility antigen, B alpha chain-like [K06751]
- 123794160: uncharacterized protein LOC123794160 [K06751]
- 123790938: HLA class II histocompatibility antigen, DO alpha chain [K06752]
- 123790941: HLA class II histocompatibility antigen, DM alpha chain isoform X1 [K06752]
- 123790942: HLA class II histocompatibility antigen, DM beta chain isoform X1 [K06752]
- 123790948: HLA class II histocompatibility antigen, DO beta chain isoform X1 [K06752]
- 123790949: DLA class II histocompatibility antigen, DR-1 beta chain-like [K06752]
- 123790950: boLa class II histocompatibility antigen, DQB*0101 beta chain [K06752]
- 123790951: SLA class II histocompatibility antigen, DQ haplotype D alpha chain-like [K06752]
- 123790953: DLA class II histocompatibility antigen, DR-1 beta chain [K06752]
- 123790954: HLA class II histocompatibility antigen, DR alpha chain [K06752]
- 123791051: LOW QUALITY PROTEIN: HLA class II histocompatibility antigen, DP alpha 1 chain [K06752]
- 123794091: HLA class II histocompatibility antigen, DQ beta 1 chain-like [K06752]
- 123794092: SLA class II histocompatibility antigen, DQ haplotype D alpha chain-like [K06752]
- PRF1 (123782929): LOW QUALITY PROTEIN: perforin-1 [K07818]
- LOC123786985 (123786985): killer cell immunoglobulin-like receptor 3DL [K07980]
